fatty acid biosynthesis initiation I in Scytosiphon promiscuus
Subsystem of 16bestgem Scytosiphon promiscuus MALE, a genome-scale metabolic model of Scytosiphon promiscuus. It holds 3 reactions and 14 genes.

1. RXN0-5055
   acetyl-CoA + a [carboxyl-carrier protein dimer]-N6-carboxybiotinyl-L-lysine => malonyl-CoA + a [biotin carboxyl-carrier-protein dimer]-N6-biotinyl-L-lysine  (cytosol)
   Genes: (S_promiscuus_M_contig9_19088_1) or (S_promiscuus_M_contig21_6074_1) or (S_promiscuus_M_contig42_13169_1) or (S_promiscuus_M_contig33_10470_1) or (S_promiscuus_M_contig41_12944_1) or (S_promiscuus_M_contig57_15786_1) or (S_promiscuus_M_contig8_18446_1) or (S_promiscuus_M_contig10_905_1) or (S_promiscuus_M_contig8_18446_1 and S_promiscuus_M_contig21_6074_1) or (S_promiscuus_M_contig17_3926_1 and S_promiscuus_M_contig17_3927_1) or (S_promiscuus_M_contig31_9952_1) or (S_promiscuus_M_contig39_11903_1)

2. malonyl-ACP:[acyl-carrier-protein] transferase (MALONYL-COA-ACP-TRANSACYL-RXN)
   malonyl-CoA + a soluble [acyl-carrier protein] => CoA + a malonyl-[acp]  (cytosol)
   Genes: S_promiscuus_M_contig20_5946_1

3. beta-ketoacyl-ACP synthase (2) (2.3.1.180-RXN)
   acetyl-CoA + a malonyl-[acp] + H+ => an acetoacetyl-[acp] + CoA + CO2  (cytosol)
   Genes: S_promiscuus_M_contig5_14940_1

Genes: S_promiscuus_M_contig5_14940_1, S_promiscuus_M_contig20_5946_1, S_promiscuus_M_contig9_19088_1, S_promiscuus_M_contig21_6074_1, S_promiscuus_M_contig42_13169_1, S_promiscuus_M_contig33_10470_1, S_promiscuus_M_contig41_12944_1, S_promiscuus_M_contig57_15786_1, S_promiscuus_M_contig8_18446_1, S_promiscuus_M_contig10_905_1, S_promiscuus_M_contig17_3926_1, S_promiscuus_M_contig17_3927_1, S_promiscuus_M_contig31_9952_1, S_promiscuus_M_contig39_11903_1